Cell wall polysaccharide biosynthesis in Mycobacterium decipiens

Class: Cell wall biogenesis. Proteins placed by automatic annotation (unreviewed entries).

Other members. Genes: B8W66_08710 (A0A1X2LWJ4)
